Organism: Homo sapiens
Evidence: text mining, prediction, high-throughput screens or automatic expansion of pathway diagrams; not curated as such by hand

Text-mined or predicted regulation:
EGR2 (E3 SUMO-protein ligase EGR2) induces transcription of [this gene product] [ExTRI; PMID 8668170]
Transcription factors without a cited paper, each regulates transcription of [this gene product]: CEBPA, CTCF, FOS, FOXA1, GATA2, GATA3, HNF4A, MITF, SPI1, STAT1, TFAP2C, TP53 [PAZAR, DoRothEA confidence D]; E2F1 [HOCOMOCO, PAZAR, DoRothEA confidence C]; E2F4 [JASPAR, PAZAR, DoRothEA confidence C]

Target: NAB1
Identifier: Q13506
Protein name: NGFI-A-binding protein 1